Glyoxylate cycle in Marinomonas rhizomae

Class: Carbohydrate metabolism. Proteins placed by automatic annotation (unreviewed entries).

Sub-pathway: (S)-malate from isocitrate
Step 2 of 2: malate synthase (EC 2.3.3.9). Genes: glcB (DFP80_108207, A0A366J823)
  glyoxylate + acetyl-CoA + H2O = (S)-malate + CoA + H(+) [RHEA:18181]
